Organism: Cannabis sativa Purple Kush
Source: Csativa_pkCyc enzyme list, placed on PMN pathways by enzyme name (computationally predicted pathway/genome database)

Steps:
1. dioxygen + H2O + putrescine => ammonium + hydrogen peroxide + 4-aminobutanal (EC 1.4.3.10)
   enzyme: putrescine oxidase, encoded by PK25554.1
2. 4-aminobutanal <=> 1-pyrroline + H2O (EC 2.6.1.82; spontaneous)
3. 4-aminobutanal + NAD+ + H2O => 4-aminobutanoate + NADH + 2 H+ (EC 1.2.1.19)
   no enzyme is linked to this step in the database
   follows step 1

Genes (1): PK25554.1

This is the pathway putrescine degradation IV

Identifier: PWY-2
Pathway class: Putrescine Degradation
Evidence in the reference record: experimental
References: PMID 9681017

Summary (from the reference record of this pathway):
General Backround Polyamines (the most common of which are putrescine, spermidine and spermine), a group of positively charged small molecules present in virtually in all living organisms, have been implicated in many biological processes, including binding to nucleic acids, stabilizing membranes, and stimulating several enzymes [PMID 3157043, 4873311, 1409623, 2185470]. Although polyamines are clearly necessary for optimal cell growth, a surplus of polyamines can cause inhibition of growth and protein synthesis [PMID 8223591], and thus a balance is desired between the production and breakdown of polyamines About This Pathway The unique feature of this pathway is the enzyme catalyzing the first step, a H2O2-generating copper-containing amine oxidase that acts upon putrescine.
